Brevibacterium casei FDAARGOS_937
=================================

Carbohydrate-active enzymes of this genome, by CAZy family (locus or protein name [GenBank protein]).
Taxonomy ID: 33889
Lineage: cellular organisms; Bacteria; Bacillati; Actinomycetota; Actinomycetes; Micrococcales; Brevibacteriaceae; Brevibacterium
Glycoside Hydrolases (GH) in 14 proteins; GlycosylTransferases (GT) in 39 proteins; Carbohydrate Esterases (CE) in 4 proteins; Carbohydrate-Binding Modules (CBM) in 2 proteins

GH3
  I6G94_10980 [QPR41100.1]
GH13
  I6G94_02575 [QPR39793.1]
  I6G94_12365 [QPR38368.1]
GH15
  I6G94_14365 (OtsB) [QPR38728.1]
  I6G94_05505 [QPR40309.1]
GH23
  I6G94_05105 [QPR40242.1]
GH25
  I6G94_14535 [QPR38761.1]
GH79
  I6G94_17105 [QPR39223.1]
GH184
  I6G94_10725 [QPR41093.1]
  I6G94_13860 [QPR41150.1]
GHnc
  I6G94_01485 [QPR39598.1]
  I6G94_06465 [QPR40476.1]
  I6G94_06460 [QPR40475.1]
GT1
  I6G94_12705 [QPR38431.1]
GT2
  I6G94_11565 [QPR38227.1]
  I6G94_06525 [QPR40487.1]
  I6G94_17155 [QPR39233.1]
  I6G94_17195 [QPR39240.1]
  I6G94_13695 [QPR38610.1]
  I6G94_17080 [QPR39218.1]
  I6G94_13545 [QPR38581.1]
  I6G94_15670 [QPR38960.1]
  I6G94_11385 [QPR38194.1]
  I6G94_11585 [QPR38231.1]
GT4
  I6G94_17090 (fragment) [QPR39220.1]
  I6G94_05660 [QPR40337.1]
  I6G94_11140 [QPR38146.1]
  I6G94_05960 [QPR41006.1]
  I6G94_17085 (fragment) [QPR39219.1]
  I6G94_12270 [QPR41125.1]
  I6G94_08285 [QPR40793.1]
  I6G94_12695 [QPR38429.1]
  I6G94_13550 [QPR38582.1]
  I6G94_11560 [QPR38226.1]
  I6G94_12700 [QPR38430.1]
  I6G94_17060 [QPR39214.1]
  I6G94_17095 [QPR39221.1]
  I6G94_17055 [QPR39213.1]
  I6G94_16815 [QPR39169.1]
  I6G94_11575 [QPR38229.1]
GT20
  I6G94_17130 [QPR39228.1]
  I6G94_12110 [QPR38325.1]
GT28
  I6G94_07970 [QPR40735.1]
GT39
  I6G94_11365 [QPR38190.1]
GT51
  I6G94_14960 [QPR41163.1]
  I6G94_14255 [QPR38709.1]
  I6G94_01005 [QPR39504.1]
GT119
  I6G94_07975 (FtsW) [QPR40736.1]
  I6G94_15265 [QPR38888.1]
GTnc
  I6G94_13365 [QPR38548.1]
  I6G94_11550 [QPR38224.1]
  I6G94_08280 [QPR40792.1]
CE4
  I6G94_04890 [QPR40205.1]
CE9
  I6G94_14010 [QPR38664.1]
CE14
  I6G94_04055 (McA) [QPR40059.1]
  I6G94_04800 [QPR40189.1]
CBM50
  I6G94_03955 [QPR40041.1]
CBM50+CBM50+GH23
  I6G94_08065 [QPR40753.1]